Pathway: Biosynthesis of various plant secondary metabolites - Burkholderia pyrrocinia
KEGG pathway bpyr00999
Organism: Burkholderia pyrrocinia (Prokaryotes > Bacteria > Betaproteobacteria > Burkholderia)
Projected from a reference pathway through KEGG orthologs, so not all of it need apply to this organism.
Class: Metabolism > Biosynthesis of other secondary metabolites

Reactions:
* L-Methionine => S-Adenosyl-L-methionine. Orthophosphate + Diphosphate + S-Adenosyl-L-methionine <=> ATP + L-Methionine + H2O (R00177, EC 2.5.1.6). Catalysed by S-adenosylmethionine synthetase: ABD05_05450.
* cis-beta-D-Glucosyl-2-hydroxycinnamate => cis-2-Hydroxycinnamate. cis-beta-D-Glucosyl-2-hydroxycinnamate + H2O <=> cis-2-Hydroxycinnamate + D-Glucose (R04998, EC 3.2.1.21). Catalysed by beta-glucosidase: ABD05_02095, ABD05_29555; beta-glucosidase: ABD05_04755.
* 3-Dehydroshikimate => 3,5-Dehydroshikimate. 3-Dehydroshikimate + NADP+ <=> 3,5-Dehydroshikimate + NADPH + H+ (R12885, EC 1.1.1.25). Catalysed by shikimate dehydrogenase: aroE (ABD05_08650), aroE (ABD05_33010).
